Organism: Baekduia soli. Proteins placed by automatic annotation (unreviewed entries).

Member: dTDP-4-dehydrorhamnose 3,5-epimerase (EC 5.1.3.13). Genes: rfbC (FSW04_00685, A0A5B8TZS4)
  dTDP-4-dehydro-6-deoxy-alpha-D-glucose = dTDP-4-dehydro-beta-L-rhamnose [RHEA:16969]
Other members. Genes: rfbD (FSW04_02560, A0A5B8U0Q9)

Pathway: dTDP-L-rhamnose biosynthesis (carbohydrate biosynthesis) in Baekduia soli.
